Slc28a2
Organism: Rattus norvegicus (translated from human by orthology)
Identifier: F1LN73

Regulation collected from pathway and interaction resources:
Myc (Myc proto-oncogene protein) induces transcription of Slc28a2 [DoRothEA-A, HTRI, HTRIdb, RegNetwork, TRED, DoRothEA confidence A; PMID 12747840]